A KEGG organism pathway
Organism: Pyrus communis (pear) (Eukaryotes > Plants > Eudicots > Rose family)
Projected from a reference pathway through KEGG orthologs, so not all of it need apply to this organism.
Only part of this genome's gene assignments is listed here.

[Reactions]
Pelargonidin => Pelargonidin 3-O-glucoside. Pelargonidin + UDP-glucose <=> Pelargonidin 3-O-glucoside + UDP (R06534, EC 2.4.1.115). Catalysed by anthocyanidin 3-O-glucosyltransferase: 137734857.
Cyanidin => Cyanidin 3-O-glucoside. Cyanidin + UDP-glucose <=> Cyanidin 3-O-glucoside + UDP (R06535, EC 2.4.1.115). Catalysed by anthocyanidin 3-O-glucosyltransferase: 137734857.
Delphinidin => Delphinidin 3-O-glucoside. Delphinidin + UDP-glucose <=> Delphinidin 3-O-glucoside + UDP (R06536, EC 2.4.1.115). Catalysed by anthocyanidin 3-O-glucosyltransferase: 137734857.

This pathway is Anthocyanin biosynthesis - Pyrus communis (pear).
KEGG pathway pcox00942
Class: Metabolism > Biosynthesis of other secondary metabolites
